Organism: Pedobacter frigiditerrae. Proteins placed by automatic annotation (unreviewed entries).

Sub-pathway: L-homocysteine from O-succinyl-L-homoserine
Step 1 of 1. Genes: metZ (EZ428_16775, A0A4R0MR04)
  O-succinyl-L-homoserine + hydrogen sulfide = L-homocysteine + succinate [RHEA:27826]

Sub-pathway: L-homoserine from L-aspartate
Step 1 of 3: aspartate kinase (EC 2.7.2.4). Genes: EZ428_08710 (A0A4R0MX18), EZ428_07510 (A0A4R0N008)
  L-aspartate + ATP = 4-phospho-L-aspartate + ADP [RHEA:23776]
Step 1 of 3: aspartate kinase (EC 2.7.2.4); homoserine dehydrogenase (EC 1.1.1.3). Genes: thrA (EZ428_05840, A0A4V2MJH6)
  L-aspartate + ATP = 4-phospho-L-aspartate + ADP [RHEA:23776]
  L-homoserine + NAD(+) = L-aspartate 4-semialdehyde + NADH + H(+) [RHEA:15757]
  L-homoserine + NADP(+) = L-aspartate 4-semialdehyde + NADPH + H(+) [RHEA:15761]
Step 2 of 3: aspartate-semialdehyde dehydrogenase (EC 1.2.1.11). Genes: asd (EZ428_06865, A0A4R0N3W3)
  L-aspartate 4-semialdehyde + phosphate + NADP(+) = 4-phospho-L-aspartate + NADPH + H(+) [RHEA:24284]
Step 3 of 3: homoserine dehydrogenase (EC 1.1.1.3). Genes: EZ428_14925 (A0A4R0MU17)
  L-homoserine + NADP(+) = L-aspartate 4-semialdehyde + NADPH + H(+) [RHEA:15761]

Sub-pathway: L-methionine from L-homocysteine (MetE route)
Step 1 of 1: 5-methyltetrahydropteroyltriglutamate--homocysteine S-methyltransferase (EC 2.1.1.14). Genes: metE (EZ428_03035, A0A4R0N1U3)
  5-methyltetrahydropteroyltri-L-glutamate + L-homocysteine = tetrahydropteroyltri-L-glutamate + L-methionine [RHEA:21196]

Sub-pathway: L-methionine from L-homocysteine (MetH route)
Step 1 of 1: methionine synthase (EC 2.1.1.13). Genes: metH (EZ428_05885, A0A4R0N3G3)
  (6S)-5-methyl-5,6,7,8-tetrahydrofolate + L-homocysteine = (6S)-5,6,7,8-tetrahydrofolate + L-methionine [RHEA:11172]

Sub-pathway: O-acetyl-L-homoserine from L-homoserine
Step 1 of 1: homoserine O-acetyltransferase (EC 2.3.1.31). Genes: metX (EZ428_14920, A0A4R0MTY5)
  L-homoserine + acetyl-CoA = O-acetyl-L-homoserine + CoA [RHEA:13701]

Pathway: L-methionine biosynthesis via de novo pathway (amino-acid biosynthesis) in Pedobacter frigiditerrae.
